IMP biosynthesis via de novo pathway in Aliicoccus persicus

Class: Purine metabolism. Proteins placed by automatic annotation (unreviewed entries).

Sub-pathway: IMP from 5-formamido-1-(5-phospho-D-ribosyl)imidazole-4-carboxamide
Step 1 of 1: IMP cyclohydrolase (EC 3.5.4.10); phosphoribosylaminoimidazolecarboxamide formyltransferase (EC 2.1.2.3). Genes: purH (SAMN05192557_1366, A0A662Z3J7)
  IMP + H2O = 5-formamido-1-(5-phospho-D-ribosyl)imidazole-4-carboxamide [RHEA:18445]
  (6R)-10-formyltetrahydrofolate + 5-amino-1-(5-phospho-beta-D-ribosyl)imidazole-4-carboxamide = 5-formamido-1-(5-phospho-D-ribosyl)imidazole-4-carboxamide + (6S)-5,6,7,8-tetrahydrofolate [RHEA:22192]

Sub-pathway: N(1)-(5-phospho-D-ribosyl)glycinamide from 5-phospho-alpha-D-ribose 1-diphosphate
Step 1 of 2: amidophosphoribosyltransferase (EC 2.4.2.14). Genes: purF (SAMN05192557_1363, A0A662Z3J9)
  5-phospho-beta-D-ribosylamine + L-glutamate + diphosphate = 5-phospho-alpha-D-ribose 1-diphosphate + L-glutamine + H2O [RHEA:14905]
Step 2 of 2: phosphoribosylamine--glycine ligase (EC 6.3.4.13). Genes: purD (SAMN05192557_1367, A0A662Z767)
  5-phospho-beta-D-ribosylamine + glycine + ATP = N(1)-(5-phospho-beta-D-ribosyl)glycinamide + ADP + phosphate + H(+) [RHEA:17453]

Sub-pathway: N(2)-formyl-N(1)-(5-phospho-D-ribosyl)glycinamide from N(1)-(5-phospho-D-ribosyl)glycinamide (10-formyl THF route)
Step 1 of 1: phosphoribosylglycinamide formyltransferase 1 (EC 2.1.2.2). Genes: purN (SAMN05192557_1365, A0A662Z5L5)
  N(1)-(5-phospho-beta-D-ribosyl)glycinamide + (6R)-10-formyltetrahydrofolate = N(2)-formyl-N(1)-(5-phospho-beta-D-ribosyl)glycinamide + (6S)-5,6,7,8-tetrahydrofolate + H(+) [RHEA:15053]

Sub-pathway: 5-amino-1-(5-phospho-D-ribosyl)imidazole from N(2)-formyl-N(1)-(5-phospho-D-ribosyl)glycinamide
Step 1 of 2: phosphoribosylformylglycinamidine synthase (EC 6.3.5.3). Genes: purS (SAMN05192557_1360, A0A662Z5U3), purL (SAMN05192557_1362, A0A662Z604)
  N(2)-formyl-N(1)-(5-phospho-beta-D-ribosyl)glycinamide + L-glutamine + ATP + H2O = 2-formamido-N(1)-(5-O-phospho-beta-D-ribosyl)acetamidine + L-glutamate + ADP + phosphate + H(+) [RHEA:17129]
Step 1 of 2: phosphoribosylformylglycinamidine synthase (EC 6.3.5.3); glutaminase (EC 3.5.1.2). Genes: purQ (SAMN05192557_1361, A0A662Z3L6)
  N(2)-formyl-N(1)-(5-phospho-beta-D-ribosyl)glycinamide + L-glutamine + ATP + H2O = 2-formamido-N(1)-(5-O-phospho-beta-D-ribosyl)acetamidine + L-glutamate + ADP + phosphate + H(+) [RHEA:17129]
  L-glutamine + H2O = L-glutamate + NH4(+) [RHEA:15889]
Step 2 of 2: phosphoribosylformylglycinamidine cyclo-ligase (EC 6.3.3.1). Genes: purM (SAMN05192557_1364, A0A662Z4S6)
  2-formamido-N(1)-(5-O-phospho-beta-D-ribosyl)acetamidine + ATP = 5-amino-1-(5-phospho-beta-D-ribosyl)imidazole + ADP + phosphate + H(+) [RHEA:23032]

Sub-pathway: 5-amino-1-(5-phospho-D-ribosyl)imidazole-4-carboxylate from 5-amino-1-(5-phospho-D-ribosyl)imidazole (N5-CAIR route)
Step 1 of 2: 5-(carboxyamino)imidazole ribonucleotide synthase (EC 6.3.4.18). Genes: purK (SAMN05192557_1359, A0A662Z3N5)
  5-amino-1-(5-phospho-beta-D-ribosyl)imidazole + hydrogencarbonate + ATP = 5-carboxyamino-1-(5-phospho-D-ribosyl)imidazole + ADP + phosphate + 2 H(+) [RHEA:19317]
Step 2 of 2: 5-(carboxyamino)imidazole ribonucleotide mutase (EC 5.4.99.18). Genes: purE (SAMN05192557_1358, A0A662Z3Z6)
  5-carboxyamino-1-(5-phospho-D-ribosyl)imidazole + H(+) = 5-amino-1-(5-phospho-D-ribosyl)imidazole-4-carboxylate [RHEA:13193]

Sub-pathway: 5-amino-1-(5-phospho-D-ribosyl)imidazole-4-carboxamide from 5-amino-1-(5-phospho-D-ribosyl)imidazole-4-carboxylate
Step 1 of 2: phosphoribosylaminoimidazolesuccinocarboxamide synthase (EC 6.3.2.6). Genes: SAMN05192557_1860 (A0A662Z4Z0)
  5-amino-1-(5-phospho-D-ribosyl)imidazole-4-carboxylate + L-aspartate + ATP = (2S)-2-[5-amino-1-(5-phospho-beta-D-ribosyl)imidazole-4-carboxamido]succinate + ADP + phosphate + 2 H(+) [RHEA:22628]
Step 2 of 2: adenylosuccinate lyase (EC 4.3.2.2). Genes: SAMN05192557_1688 (A0A662Z4H0)
  (2S)-2-[5-amino-1-(5-phospho-beta-D-ribosyl)imidazole-4-carboxamido]succinate = 5-amino-1-(5-phospho-beta-D-ribosyl)imidazole-4-carboxamide + fumarate [RHEA:23920]
  N(6)-(1,2-dicarboxyethyl)-AMP = fumarate + AMP [RHEA:16853]
